Organism: Chimaeribacter arupi DSM 115072, genome GCF_030582835.1 (Gammaproteobacteria); 14 of 15 orthologous groups of one pathway present.

- NuoB, NADH:ubiquinone oxidoreductase 20 kD subunit (chain B) or related Fe-S oxidoreductase (COG0377; EC 7.1.1.2): P0E69_RS06025 (WP_304483079.1, 224 aa)
  a ubiquinone + NADH + 5 H(+)(in) = a ubiquinol + NAD(+) + 4 H(+)(out)
- NuoD, NADH:ubiquinone oxidoreductase 49 kD subunit (chain D) (COG0649; EC 7.1.1.2): P0E69_RS06030 (WP_072930541.1, 599 aa)
  a ubiquinone + NADH + 5 H(+)(in) = a ubiquinol + NAD(+) + 4 H(+)(out)
- NuoK, NADH:ubiquinone oxidoreductase subunit 11 or 4L (chain K) (COG0713; EC 7.1.1.2): P0E69_RS06065 (WP_072930525.1, 100 aa)
  a ubiquinone + NADH + 5 H(+)(in) = a ubiquinol + NAD(+) + 4 H(+)(out)
- NuoA, NADH:ubiquinone oxidoreductase subunit 3 (chain A) (COG0838; EC 7.1.1.2): P0E69_RS06020 (WP_072930545.1, 145 aa)
  a ubiquinone + NADH + 5 H(+)(in) = a ubiquinol + NAD(+) + 4 H(+)(out)
- NuoJ, NADH:ubiquinone oxidoreductase subunit 6 (chain J) (COG0839; EC 7.1.1.2): P0E69_RS06060 (WP_304483080.1, 181 aa)
  a ubiquinone + NADH + 5 H(+)(in) = a ubiquinol + NAD(+) + 4 H(+)(out)
- NuoC, NADH:ubiquinone oxidoreductase 27 kD subunit (chain C) (COG0852; EC 7.1.1.2): P0E69_RS06030 (WP_072930541.1, 599 aa)
  a ubiquinone + NADH + 5 H(+)(in) = a ubiquinol + NAD(+) + 4 H(+)(out)
- NuoH, NADH:ubiquinone oxidoreductase subunit 1 (chain H) (COG1005; EC 7.1.1.2): P0E69_RS06050 (WP_072930531.1, 325 aa)
  a ubiquinone + NADH + 5 H(+)(in) = a ubiquinol + NAD(+) + 4 H(+)(out)
- NuoN, NADH:ubiquinone oxidoreductase subunit 2 (chain N) (COG1007; EC 7.1.1.2): P0E69_RS06080 (WP_072930519.1, 485 aa)
  a ubiquinone + NADH + 5 H(+)(in) = a ubiquinol + NAD(+) + 4 H(+)(out)
- NuoM, NADH:ubiquinone oxidoreductase subunit 4 (chain M) (COG1008; EC 7.1.1.2): P0E69_RS06075 (WP_072930521.1, 509 aa)
  a ubiquinone + NADH + 5 H(+)(in) = a ubiquinol + NAD(+) + 4 H(+)(out)
- NuoL, Membrane H+-translocase/NADH:ubiquinone oxidoreductase subunit 5 (chain L)/Multisubunit Na+/H+ antiporter, MnhA subunit (COG1009; EC 7.1.1.2): P0E69_RS06070 (WP_072930522.1, 614 aa)
  a ubiquinone + NADH + 5 H(+)(in) = a ubiquinol + NAD(+) + 4 H(+)(out)
- NuoG, NADH dehydrogenase/NADH:ubiquinone oxidoreductase 75 kD subunit (chain G) (COG1034; EC 7.1.1.2): P0E69_RS06045 (WP_072930533.1, 908 aa)
  a ubiquinone + NADH + 5 H(+)(in) = a ubiquinol + NAD(+) + 4 H(+)(out)
- NuoI, Formate hydrogenlyase subunit 6/NADH:ubiquinone oxidoreductase 23 kD subunit (chain I) (COG1143; EC 7.1.1.2): P0E69_RS04860 (WP_072930199.1, 84 aa), P0E69_RS06055 (WP_072930529.1, 180 aa), P0E69_RS19900 (WP_304482539.1, 292 aa)
  a ubiquinone + NADH + 5 H(+)(in) = a ubiquinol + NAD(+) + 4 H(+)(out)
- NuoF, NADH:ubiquinone oxidoreductase, NADH-binding 51 kD subunit (chain F) (COG1894; EC 7.1.1.2): P0E69_RS06040 (WP_072930536.1, 456 aa)
  a ubiquinone + NADH + 5 H(+)(in) = a ubiquinol + NAD(+) + 4 H(+)(out)
- NuoE, NADH:ubiquinone oxidoreductase 24 kD subunit (chain E) (COG1905; EC 7.1.1.2): P0E69_RS06035 (WP_072930539.1, 178 aa)
  a ubiquinone + NADH + 5 H(+)(in) = a ubiquinol + NAD(+) + 4 H(+)(out)
Not found in this genome: NDUFA12 (COG3761)

Pathway or system: NADH dehydrogenase.
